Organism: Tripterygium wilfordii
Source: MapMan bin assignment (PLAZA 5.0)

Genes assigned to this bin (10):
TWI09G0776 TWI09G0961 TWI12G1314 TWI23G0531 TWI23G0936 TWI36G0428 TWI36G1579 TWI56G0351 TWI56G0605 TWI56G1460

MapMan bin: Solute transport > carrier-mediated transport > MFS superfamily > SP family > monosaccharide transporter (ERD6)
Identifier: 24.2.2.1.5
Parent bin: Solute transport > carrier-mediated transport > MFS superfamily > SP family
